A KEGG organism pathway
Organism: Magnolia sinica (Eukaryotes > Plants > other Core angiosperms > Magnolia family)
Genes are placed on KEGG's reference pathway by orthology. The organism may not use every step.

## Reactions
* trans,trans-Farnesyl diphosphate => Presqualene diphosphate. 2 trans,trans-Farnesyl diphosphate <=> Diphosphate + Presqualene diphosphate (R00702, EC 2.5.1.21). Catalysed by farnesyl-diphosphate farnesyltransferase: 131256673, 131217256.
* Presqualene diphosphate => Squalene. Presqualene diphosphate + NADPH + H+ <=> Diphosphate + Squalene + NADP+ (R02872, EC 2.5.1.21). Catalysed by farnesyl-diphosphate farnesyltransferase: 131256673, 131217256.
* Squalene => (S)-2,3-Epoxysqualene. Squalene + Oxygen + [Reduced NADPH---hemoprotein reductase] <=> (S)-2,3-Epoxysqualene + [Oxidized NADPH---hemoprotein reductase] + H2O (R02874, EC 1.14.14.17). Catalysed by squalene monooxygenase: 131218840, 131228674.
* Vetispiradiene => Solavetivol. Vetispiradiene + [Reduced NADPH---hemoprotein reductase] + Oxygen <=> Solavetivol + [Oxidized NADPH---hemoprotein reductase] + H2O (R09576, EC 1.14.14.151). Catalysed by premnaspirodiene oxygenase: 131219493.
* Solavetivol => Solavetivone. Solavetivol + [Reduced NADPH---hemoprotein reductase] + Oxygen <=> Solavetivone + [Oxidized NADPH---hemoprotein reductase] + 2 H2O (R09577, EC 1.14.14.151). Catalysed by premnaspirodiene oxygenase: 131219493.
* trans,trans-Farnesyl diphosphate => (-)-Germacrene D. trans,trans-Farnesyl diphosphate <=> (-)-Germacrene D + Diphosphate (R07648, EC 4.2.3.75). Catalysed by (-)-germacrene D synthase: 131235377, 131235502, 131235511, 131236080, 131248564, 131221661, 131221662, 131221669, 131221670, 131221692, 131238839, 131238854, 131238893, 131240408, 131241040, 131229709, 131245475, 131245483, 131246392, 131235067.
* trans,trans-Farnesyl diphosphate => Nerolidol. trans,trans-Farnesyl diphosphate + H2O <=> Nerolidol + Diphosphate (R08374, EC 4.2.3.48). Catalysed by (3S,6E)-nerolidol synthase: 131221695, 131221702.
* (2E,6E)-Farnesol => 2-trans,6-trans-Farnesal. (2E,6E)-Farnesol + NAD+ <=> 2-trans,6-trans-Farnesal + NADH + H+ (R10412, EC 1.1.1.354). Catalysed by NAD+-dependent farnesol dehydrogenase: 131236061.

Name of this pathway: Sesquiterpenoid and triterpenoid biosynthesis - Magnolia sinica
KEGG pathway msin00909
Class: Metabolism > Metabolism of terpenoids and polyketides

Sesquiterpenoids (C15 terpenoids) are a group of terpenoids consisting of three isoprene units. They are derive from farnesyl diphosphate (FPP) and can be cyclized to produce various skeletal structures. Sesquiterpenoid biosynthesis begins with the loss of diphosphate from FPP under the action of sesquiterpene synthesis enzymes, generating an allylic cation that is highly susceptible to intramolecular attacks. Cyclization of the farnesyl cation may take place onto either of the remaining double bonds with the result that 6-, 10-, or 11-membered rings may be formed. Many sesquiterpenoids have been isolated from plants, fungi, marine organisms, and Streptomyces species. This map shows a few examples of acyclic and cyclic sesquiterpenoids.
